Organism: Amycolatopsis bartoniae. Proteins placed by automatic annotation (unreviewed entries).

Sub-pathway: 5-oxo-4,5-dihydro-2-furylacetate from catechol
Step 3 of 3: muconolactone Delta-isomerase (EC 5.3.3.4). Genes: GCM10017566_43130 (A0A8H9MET5)
  (S)-muconolactone = (4,5-dihydro-5-oxofuran-2-yl)-acetate [RHEA:12348]

Pathway: beta-ketoadipate pathway (aromatic compound metabolism) in Amycolatopsis bartoniae.
